KBase model GCF_000010585.1: Purine metabolism
Organism: Macrococcoides caseolyticum JCSC5402
46 reactions and 35 genes.
The model file names no subsystems; reactions are grouped by the subsystem or pathway that their identifiers have in BiGG, VMH, KEGG or MetaCyc, so a group may be only a fragment of its pathway.

- Phosphate + Inosine ⇌ HYXN + Ribose 1-phosphate in the cytosol. inosine:phosphate alpha-D-ribosyltransferase (EC 2.4.2.1, 2.4.2.15), encoded by MCCL_RS02385 and MCCL_RS00670. KEGG R01863.
- PRPP + HYXN → PPi + H+ + IMP in the cytosol. IMP:diphosphate phospho-D-ribosyltransferase (EC 2.4.2.8), encoded by MCCL_RS10635. KEGG R01132.
- GTP + L-Aspartate + IMP → Phosphate + GDP + 2 H+ + Adenylosuccinate in the cytosol. IMP:L-aspartate ligase (GDP-forming) (EC 6.3.4.4), encoded by MCCL_RS00100. KEGG R01135.
- Adenylosuccinate ⇌ AMP + Fumarate in the cytosol. N6-(1,2-dicarboxyethyl)AMP AMP-lyase (fumarate-forming) (EC 4.3.2.2), encoded by MCCL_RS09260. KEGG R01083.
- SAICAR ⇌ H+ + Fumarate + AICAR in the cytosol. 1-(5'-Phosphoribosyl)-5-amino-4-(N-succinocarboxamide)-imidazole AMP-lyase (EC 4.3.2.2), encoded by MCCL_RS09260. KEGG R04559.
- 10-Formyltetrahydrofolate + AICAR ⇌ Tetrahydrofolate + FAICAR in the cytosol. 10-Formyltetrahydrofolate:5'-phosphoribosyl-5-amino-4-imidazolecarboxamide formyltransferase (EC 2.1.2.3), encoded by MCCL_RS03760. KEGG R04560.
- 10-Formyltetrahydrofolate + GAR ⇌ H+ + Tetrahydrofolate + N-Formyl-GAR in the cytosol. 10-Formyltetrahydrofolate:5'-phosphoribosylglycinamide formyltransferase (EC 2.1.2.2), encoded by MCCL_RS03755. KEGG R04325.
- H2O + ATP + L-Glutamine + N-Formyl-GAR → ADP + Phosphate + L-Glutamate + H+ + 5'-Phosphoribosylformylglycinamidine in the cytosol. 5'-Phosphoribosylformylglycinamide:L-glutamine amido-ligase (ADP-forming) (EC 6.3.5.3), encoded by MCCL_RS03735 and MCCL_RS03730 and MCCL_RS03740. KEGG R04463.
- ATP + 5'-Phosphoribosylformylglycinamidine ⇌ ADP + Phosphate + H+ + AIR in the cytosol. 2-(Formamido)-N1-(5-phosphoribosyl)acetamidine cyclo-ligase (ADP-forming) (EC 6.3.3.1), encoded by MCCL_RS03750. KEGG R04208.
- H2O + IMP ⇌ FAICAR in the cytosol. IMP 1,2-hydrolase (decyclizing) (EC 2.1.2.3, 3.5.4.10), encoded by MCCL_RS03760. KEGG R01127.
- H2O + NAD + IMP ⇌ NADH + H+ + XMP in the cytosol. IMP:NAD+ oxidoreductase (EC 1.1.1.205), encoded by MCCL_RS10870. KEGG R01130.
- H2O + ATP + L-Glutamine + XMP → PPi + AMP + L-Glutamate + 3 H+ + GMP in the cytosol. Xanthosine-5'-phosphate:L-glutamine amido-ligase (AMP-forming) (EC 6.3.5.2), encoded by MCCL_RS10865. KEGG R01231.
- ATP + H+ + GMP ⇌ ADP + GDP in the cytosol. ATP:GMP phosphotransferase (EC 2.7.4.8), encoded by MCCL_RS04290. KEGG R00332.
- Phosphate + Deoxyinosine ⇌ HYXN + deoxyribose-1-phosphate in the cytosol. Deoxyinosine:orthophosphate ribosyltransferase (EC 2.4.2.1, 2.4.2.4), encoded by MCCL_RS02385 and MCCL_RS00670. KEGG R02748.
- Phosphate + Deoxyadenosine ⇌ Adenine + deoxyribose-1-phosphate in the cytosol. Deoxyadenosine:orthophosphate ribosyltransferase (EC 2.4.2.1), encoded by MCCL_RS02385 and MCCL_RS00670. KEGG R02557.
- PRPP + Adenine → PPi + AMP + H+ in the cytosol. AMP:diphosphate phospho-D-ribosyltransferase (EC 2.4.2.7, 2.4.2.8), encoded by MCCL_RS07065. KEGG R00190.
- Phosphate + Adenosine ⇌ Adenine + Ribose 1-phosphate in the cytosol. Adenosine:phosphate alpha-D-ribosyltransferase (EC 2.4.2.1), encoded by MCCL_RS02385 and MCCL_RS00670. KEGG R01561.
- Phosphate + Guanosine ⇌ Guanine + Ribose 1-phosphate in the cytosol. guanosine:phosphate alpha-D-ribosyltransferase (EC 2.4.2.1, 2.4.2.15), encoded by MCCL_RS02385 and MCCL_RS00670. KEGG R02147.
- PRPP + Guanine → PPi + H+ + GMP in the cytosol. GMP:diphosphate 5-phospho-alpha-D-ribosyltransferase (EC 2.4.2.22, 2.4.2.7, 2.4.2.8), encoded by MCCL_RS10635. KEGG R01229.
- Phosphate + Deoxyguanosine ⇌ Guanine + deoxyribose-1-phosphate in the cytosol. Deoxyguanosine:orthophosphate ribosyltransferase (EC 2.4.2.1, 2.4.2.4), encoded by MCCL_RS02385 and MCCL_RS00670. KEGG R01969.
- Phosphate + Xanthosine ⇌ XAN + Ribose 1-phosphate in the cytosol. Xanthosine:orthophosphate ribosyltransferase (EC 2.4.2.-, 2.4.2.1), encoded by MCCL_RS02385 and MCCL_RS00670. KEGG R02297.
- PRPP + XAN → PPi + H+ + XMP in the cytosol. XMP:pyrophosphate phosphoribosyltransferase (EC 2.4.2.22, 2.4.2.8), encoded by MCCL_RS10635 or MCCL_RS10880. KEGG R02142.
- ATP + AMP + H+ ⇌ 2 ADP in the cytosol. ATP:AMP phosphotransferase (EC 2.7.4.3), encoded by MCCL_RS01110. KEGG R00127.
- H+ + 5'-Phosphoribosyl-4-carboxy-5-aminoimidazole → CO2 + AIR in the cytosol. 1-(5-Phospho-D-ribosyl)-5-amino-4-imidazolecarboxylate carboxy-lyase (EC 4.1.1.21), encoded by (MCCL_RS03715 and MCCL_RS03720) or MCCL_RS03720 or MCCL_RS03715. KEGG R04209.
- GTP + trdrd → H2O + dGTP + trdox in the cytosol. 2'-Deoxyguanosine 5'-triphosphate:oxydized-thioredoxin 2'-oxidoreductase (EC 1.17.4.2), encoded by MCCL_RS10185. KEGG R02020.
- H2O + dGTP ⇌ Deoxyguanosine + Triphosphate in the cytosol. dGTP triphosphohydrolase (EC 3.1.5.1), encoded by MCCL_RS10245. KEGG R01856.
- ATP + Deoxyguanosine ⇌ ADP + H+ + dGMP in the cytosol. ATP:deoxyguanosine 5'-phosphotransferase (EC 2.7.1.113), encoded by MCCL_RS10375 and MCCL_RS10370. KEGG R01967.
- ATP + H+ + dGMP ⇌ ADP + dGDP in the cytosol. ATP:(d)GMP phosphotransferase (EC 2.7.4.12, 2.7.4.8), encoded by MCCL_RS04290. KEGG R02090.
- ATP + dGDP ⇌ ADP + dGTP in the cytosol. ATP:dGDP phosphotransferase (EC 2.7.4.6), encoded by MCCL_RS06250. KEGG R01857.
- 5-Hydroxy-2-oxo-4-ureido-2,5-dihydro-1H-imidazole-5-carboxylate → CO2 + (R)-Allantoin in the cytosol. rxn04457, no gene assigned. KEGG R06605.
- H2O + L-Glutamine + PRPP → PPi + L-Glutamate + H+ + 5-Phosphoribosylamine in the cytosol. 5-phosphoribosylamine:diphosphate phospho-alpha-D-ribosyltransferase (glutamate-amidating) (EC 2.4.2.14), encoded by MCCL_RS03745. KEGG R01072.
- ATP + Glycine + 5-Phosphoribosylamine → ADP + Phosphate + H+ + GAR in the cytosol. 5-Phospho-D-ribosylamine:glycine ligase (ADP-forming) (EC 6.3.4.13), encoded by MCCL_RS03765. KEGG R04144.
- ATP + GDP ⇌ ADP + GTP in the cytosol. ATP:GDP phosphotransferase (EC 2.7.4.6), encoded by MCCL_RS06250. KEGG R00330.
- ATP + L-Aspartate + 5'-Phosphoribosyl-4-carboxy-5-aminoimidazole → ADP + Phosphate + H+ + SAICAR in the cytosol. 1-(5-Phosphoribosyl)-5-amino-4-carboxyimidazole:L-aspartate ligase (ADP-forming) (EC 6.3.2.6), encoded by MCCL_RS03725. KEGG R04591.
- ATP + IDP ⇌ ADP + ITP in the cytosol. ATP:IDP phosphotransferase (EC 2.7.4.6), encoded by MCCL_RS06250. KEGG R00722.
- H2O + ADPribose → AMP + 2 H+ + ribose-5-phosphate in the cytosol. ADPribose ribophosphohydrolase (EC 3.6.1.-, 3.6.1.13, 3.6.1.21), encoded by MCCL_RS06400. KEGG R01054_C00117xC03736.
- ATP + Deoxyadenosine ⇌ ADP + H+ + dAMP in the cytosol. ATP:deoxyadenosine 5'-phosphotransferase (EC 2.7.1.76), encoded by MCCL_RS10375 and MCCL_RS10370. KEGG R02089.
- ATP + H+ + dAMP ⇌ ADP + dADP in the cytosol. ATP:dAMP phosphotransferase (EC 2.7.4.11, 2.7.4.3), encoded by MCCL_RS01110. KEGG R01547.
- ATP + dADP ⇌ ADP + dATP in the cytosol. ATP:dADP phosphotransferase (EC 2.7.4.6), encoded by MCCL_RS06250. KEGG R01137.
- ADP + trdrd → H2O + dADP + trdox in the cytosol. 2'-Deoxyadenosine 5'-diphosphate:oxidized-thioredoxin 2'-oxidoreductase (EC 1.17.4.1), encoded by MCCL_RS02605 and MCCL_RS02600 and MCCL_RS02610. KEGG R02017.
- ATP + GTP ⇌ AMP + 2 H+ + Guanosine 5'-triphosphate,3'-diphosphate in the cytosol. ATP:GTP 3'-diphosphotransferase (EC 2.7.6.5), encoded by MCCL_RS07060 or MCCL_RS02315. KEGG R00429.
- ATP → PPi + H+ + cAMP in the cytosol. ATP diphosphate-lyase (cyclizing; 3',5'-cyclic-AMP-forming) (EC 4.6.1.1), encoded by MCCL_RS03360 or MCCL_RS03360. KEGG R00089.
- H2O + 2',3'-Cyclic AMP → H+ + 3'-AMP in the cytosol. 2',3'-Cyclic AMP 3'-nucleotidohydrolase (EC 3.1.4.16), encoded by MCCL_RS03460. KEGG R03537.
- H2O + 2',3'-Cyclic GMP → H+ + Gp in the cytosol. 2',3'-Cyclic GMP 3'-nucleotidohydrolase (EC 3.1.4.16), encoded by MCCL_RS03460. KEGG R05135.
- GDP + trdrd → H2O + dGDP + trdox in the cytosol. 2'-Deoxyguanosine 5'-diphosphate:oxidized-thioredoxin 2'-oxidoreductase (EC 1.17.4.1), encoded by MCCL_RS02605 and MCCL_RS02600 and MCCL_RS02610. KEGG R02019.
- ATP + trdrd → H2O + dATP + trdox in the cytosol. 2'-Deoxyadenosine 5'-triphosphate:oxydized-thioredoxin 2'-oxidoreductase (EC 1.17.4.2), encoded by MCCL_RS10185. KEGG R02014.